Organism: Brassica napus
Source: MapMan bin assignment (PLAZA 5.0)

Genes assigned to this bin (4):
C09p62950 A07p05390 A10p24270 C07p08650

MapMan bin: Lipid metabolism > lipid degradation > triacylglycerol lipase activities > diacyl-/triacylglycerol lipase activities > lipase (LIP)
Identifier: 5.7.1.2.2
Parent bin: Lipid metabolism > lipid degradation > triacylglycerol lipase activities > diacyl-/triacylglycerol lipase activities
